L-threonine degradation via oxydo-reductase pathway in Arthrobacter alpinus

Class: Amino-acid degradation. Proteins placed by automatic annotation (unreviewed entries).

Sub-pathway: glycine from L-threonine
Step 2 of 2: glycine C-acetyltransferase (EC 2.3.1.29). Genes: kbl (AOC05_03275, A0A0M4QX12)
  glycine + acetyl-CoA = (2S)-2-amino-3-oxobutanoate + CoA [RHEA:20736]
